[NiFe] hydrogenase maturation in Pseudodesulfovibrio piezophilus C1TLV30

Class: Protein modification. Proteins placed by automatic annotation (unreviewed entries).

Member. Genes: hypF (BN4_10988, M1WLP6)
  C-terminal L-cysteinyl-[HypE protein] + carbamoyl phosphate + ATP + H2O = C-terminal S-carboxamide-L-cysteinyl-[HypE protein] + AMP + phosphate + diphosphate + H(+) [RHEA:55636]
